Set: KEGG_ELONGATION_FACTOR_2
Species: Populus trichocarpa
Database: PlantGSEA
Description: elongation factor 2

Genes (3):
Potri.005G098100 Potri.007G065700 Potri.007G065600
